One subsystem of EMBL GEMs Paracoccus sanguinis DSM 29303, a genome-scale metabolic model of Paracoccus sanguinis DSM 29303: 10 reactions and 11 genes.
The model file names no subsystems; reactions are grouped by the subsystem or pathway that their identifiers have in BiGG, VMH, KEGG or MetaCyc, so a group may be only a fragment of its pathway.

reaction | equation | compartment | EC | gene rule | PMID
Oxoglutarate dehydrogenase (dihydrolipoamide S-succinyltransferase) | Coenzyme A + S Succinyldihydrolipoamide -> Succinyl-CoA + Dihydrolipoamide | cytosol | 2.3.1.61 | WP_036732130.1 | -
Succinyl-CoA synthetase (ADP-forming) | ATP + Coenzyme A + Succinate <-> ADP + Phosphate + Succinyl-CoA | cytosol | 6.2.1.5 | WP_036732138.1 and WP_036732142.1 | -
Fumarase | Fumarate + H2O <-> L-Malate | cytosol | 4.2.1.2 | WP_036733773.1 | -
Malate dehydrogenase | L-Malate + Nicotinamide adenine dinucleotide <-> H+ + Nicotinamide adenine dinucleotide - reduced + Oxaloacetate | cytosol | 1.1.1.37 | WP_036709917.1 or WP_036734961.1 | -
Citrate synthase | Acetyl-CoA + H2O + Oxaloacetate -> Citrate + Coenzyme A + H+ | cytosol | 2.3.3.3 | WP_036736464.1 | -
Aconitase | Citrate <-> Isocitrate | cytosol | 4.2.1.3 | WP_036732946.1 | -
Aconitase (half-reaction B, Isocitrate hydro-lyase) | Cis-Aconitate + H2O <-> Isocitrate | cytosol | 4.2.1.3 | WP_036732946.1 | -
Isocitrate dehydrogenase (NADP) | Isocitrate + Nicotinamide adenine dinucleotide phosphate <-> 2-Oxoglutarate + CO2 + Nicotinamide adenine dinucleotide phosphate - reduced | cytosol | 1.1.1.42 | WP_036709531.1 | -
2-Oxogluterate dehydrogenase | 2-Oxoglutarate + Coenzyme A + Nicotinamide adenine dinucleotide -> CO2 + Nicotinamide adenine dinucleotide - reduced + Succinyl-CoA | cytosol | 2.3.1.61 | WP_036732130.1 and WP_036732133.1 and WP_036733440.1 | -
Aconitase (half-reaction A, Citrate hydro-lyase) | Citrate <-> Cis-Aconitate + H2O | cytosol | 4.2.1.3 | WP_036732946.1 | -

Subsystem: Citric Acid Cycle